Selenocysteinyl-tRNA(Sec) biosynthesis in Bradyrhizobium daqingense

Class: Aminoacyl-tRNA biosynthesis. Proteins placed by automatic annotation (unreviewed entries).

Sub-pathway: L-seryl-tRNA(Sec) from L-serine and tRNA(Sec)
Step 1 of 1: serine--tRNA ligase (EC 6.1.1.11). Genes: serS (IQ17_05128, A0A562KWM5)
  tRNA(Sec) + L-serine + ATP = L-seryl-tRNA(Sec) + AMP + diphosphate + H(+) [RHEA:42580]
  tRNA(Ser) + L-serine + ATP = L-seryl-tRNA(Ser) + AMP + diphosphate + H(+) [RHEA:12292]
